Biotin biosynthesis in Candidatus Sulfurimonas marisnigri

Class: Cofactor biosynthesis. Proteins placed by automatic annotation (unreviewed entries).

Sub-pathway: 7,8-diaminononanoate from 8-amino-7-oxononanoate (SAM route)
Step 1 of 1: adenosylmethionine--8-amino-7-oxononanoate transaminase (EC 2.6.1.62). Genes: bioA (HUE87_08205, A0A7S7RP10)
  (8S)-8-amino-7-oxononanoate + S-adenosyl-L-methionine = S-adenosyl-4-methylsulfanyl-2-oxobutanoate + (7R,8S)-7,8-diammoniononanoate [RHEA:16861]

Sub-pathway: biotin from 7,8-diaminononanoate
Step 1 of 2: dethiobiotin synthase (EC 6.3.3.3). Genes: bioD (HUE87_02135, A0A7S7RQ46)
  (7R,8S)-7,8-diammoniononanoate + CO2 + ATP = (4R,5S)-dethiobiotin + ADP + phosphate + 3 H(+) [RHEA:15805]
  (7R,8S)-8-amino-7-(carboxyamino)nonanoate + ATP = (4R,5S)-dethiobiotin + ADP + phosphate + H(+) [RHEA:63684]
Step 2 of 2: biotin synthase (EC 2.8.1.6). Genes: bioB (HUE87_12000, A0A7S7M2K5)
  (4R,5S)-dethiobiotin + (sulfur carrier)-SH + 2 reduced [2Fe-2S]-[ferredoxin] + 2 S-adenosyl-L-methionine = (sulfur carrier)-H + biotin + 2 5'-deoxyadenosine + 2 L-methionine + 2 oxidized [2Fe-2S]-[ferredoxin] [RHEA:22060]
